# Hormone signaling - Anastrepha obliqua (West Indian fruit fly)
KEGG pathway aoq04081
Organism: Anastrepha obliqua (West Indian fruit fly) (Eukaryotes > Animals > Insects > Diptera)
Derived from the reference map by orthology, which does not show that the pathway is active here.
Only part of this genome's gene assignments is listed here.
Class: Environmental Information Processing > Signaling molecules and interaction

Interactions and regulation (reference wiring, genes placed by orthology):
Gbeta13F group (Gbeta13F, Gbeta5, 129246262 [GNAQ], 129247118 [GNG13]) activates Plc21C.
3',5'-Cyclic GMP activates Pkg21D/for.
Dh44-R1/Dh44-R2 activates Gbeta13F group, Galphai group (Galphai, Galphao, Gbeta13F, Gbeta5, 129247118 [GNG13]) and Galphas group (Galphas, Gbeta13F, Gbeta5, 129247118 [GNG13]).
Galphas group activates rut group (rut, Adcy2, Ac3, Adcy8, Ac13E).
rut group activates 3',5'-Cyclic AMP.
3',5'-Cyclic AMP activates Pka-C1.
Galphai group inhibits rut group.
Dopamine activates Dop1R1, Dop2R and the complex of Dop1R1 + Dop2R.
Dop2R activates Galphai group.
Dop1R1 activates Galphas group.
Dop1R1 activates Gbeta13F group.
Dop1R1 binds Dop2R.
129236393 [IGF1R] activates chico.
chico activates Pi3K92E/Pi3K21B.
Lgr1 activates Galphas group and Gbeta13F group.
3',5'-Cyclic AMP activates Epac.
129238132 [CCKAR] activates Gbeta13F group and cta group (cta, Gbeta13F, Gbeta5, 129247118 [GNG13]).
cta group activates Rho1.
Mad activates Med.
Src64B activates Pi3K92E/Pi3K21B.

Genes:
Pi3K92E (129244045): phosphatidylinositol-4,5-bisphosphate 3-kinase catalytic subunit alpha/beta/delta [K00922; EC 2.7.1.153]
Pi3K21B (129247242): phosphoinositide-3-kinase regulatory subunit alpha/beta/delta [K02649]
Dop1R1 (129238241): dopamine receptor D1 [K04144]
Dop2R (129237962): dopamine receptor D2 [K04145]
129238132: cholecystokinin A receptor [K04194]
Lgr1 (129250017): thyrotropin receptor [K04249]
Pka-C1 (129246913): protein kinase A [K04345; EC 2.7.11.11]
cta (129248317): guanine nucleotide-binding protein subunit alpha-12 [K04346]
Epac (129244441): Rap guanine nucleotide exchange factor 4 [K04351]
hop (129236985): Janus kinase 2 [K04447; EC 2.7.10.2]
Med (129244262): mothers against decapentaplegic homolog 4 [K04501]
Rho1 (129245092): Ras homolog gene family, member A [K04513]
129241935: probable insulin-like peptide 3 [K04526]
Galphao (129243452): guanine nucleotide-binding protein G(o) subunit alpha [K04534]
Gbeta13F (129236774): guanine nucleotide-binding protein G(I)/G(S)/G(T) subunit beta-1 [K04536]
Gbeta5 (129239604): guanine nucleotide-binding protein subunit beta-5 [K04539]
129247118: guanine nucleotide-binding protein G(I)/G(S)/G(O) subunit gamma-13 [K04547]
Dh44-R1 (129244077): diuretic hormone receptor [K04578]
Dh44-R2 (129244164): diuretic hormone receptor [K04578]
Galphai (129241388): guanine nucleotide-binding protein G(i) subunit alpha [K04630]
Galphas (129243671): guanine nucleotide-binding protein G(s) subunit alpha [K04632]
129246262: guanine nucleotide-binding protein G(q) subunit alpha-like isoform X1 [K04634]
sax (129243970): activin receptor type-1 [K04675; EC 2.7.11.30]
Mad (129249307): mothers against decapentaplegic homolog 1 [K04676]
129236393: insulin-like growth factor 1 receptor [K05087; EC 2.7.10.1]
Src64B (129240706): tyrosine-protein kinase Src [K05704; EC 2.7.10.2]
Plc21C (129249015): 1-phosphatidylinositol 4,5-bisphosphate phosphodiesterase classes I and II isoform X1 [K05858; EC 3.1.4.11]
AdipoR (129235920): adiponectin receptor [K07297]
Lkb1 (129239349): serine/threonine-protein kinase 11 [K07298; EC 2.7.11.1]
Pkg21D (129247276): cGMP-dependent protein kinase, isozyme 1 [K07376; EC 2.7.11.12]
for (129249041): cGMP-dependent protein kinase, isozyme 2 forms cD4/T1/T3A/T3B isoform X1 [K07376; EC 2.7.11.12]
rut (129236831): adenylate cyclase 1 [K08041; EC 4.6.1.1]
Adcy2 (129243025): adenylate cyclase 2 [K08042; EC 4.6.1.1]
Ac3 (129247717): adenylate cyclase 3 [K08043; EC 4.6.1.1]
Adcy8 (129241834): adenylate cyclase 8 [K08048; EC 4.6.1.1]
Ac13E (129237003): adenylate cyclase 9 [K08049; EC 4.6.1.1]
kar (129252900): MFS transporter, MCT family, solute carrier family 16 (monocarboxylic acid transporters), member 10 [K08187]
tkv (129247551): bone morphogenetic protein receptor type-1B [K13578; EC 2.7.11.30]
chico (129247903): insulin receptor substrate 1 [K16172]
